Lipid IV(A) biosynthesis in Aeromonas molluscorum 848

Class: Glycolipid biosynthesis. Proteins placed by automatic annotation (unreviewed entries).

Sub-pathway: lipid IV(A) from (3R)-3-hydroxytetradecanoyl-[acyl-carrier-protein] and UDP-N-acetyl-alpha-D-glucosamine
Step 1 of 6: acyl-[acyl-carrier-protein]--UDP-N-acetylglucosamine O-acyltransferase (EC 2.3.1.129). Genes: lpxA (G113_01699, R1H8L2)
  a (3R)-hydroxyacyl-[ACP] + UDP-N-acetyl-alpha-D-glucosamine = a UDP-3-O-[(3R)-3-hydroxyacyl]-N-acetyl-alpha-D-glucosamine + holo-[ACP] [RHEA:67812]
Step 2 of 6: UDP-3-O-acyl-N-acetylglucosamine deacetylase (EC 3.5.1.108). Genes: lpxC (G113_00989, R1HF20)
  a UDP-3-O-[(3R)-3-hydroxyacyl]-N-acetyl-alpha-D-glucosamine + H2O = a UDP-3-O-[(3R)-3-hydroxyacyl]-alpha-D-glucosamine + acetate [RHEA:67816]
Step 4 of 6: UDP-2,3-diacylglucosamine diphosphatase (EC 3.6.1.54). Genes: lpxH (G113_05689, R1F8F5)
  UDP-2-N,3-O-bis[(3R)-3-hydroxytetradecanoyl]-alpha-D-glucosamine + H2O = 2-N,3-O-bis[(3R)-3-hydroxytetradecanoyl]-alpha-D-glucosaminyl 1-phosphate + UMP + 2 H(+) [RHEA:25213]
Step 6 of 6: tetraacyldisaccharide 4'-kinase (EC 2.7.1.130). Genes: lpxK (G113_14230, R1H1F6)
  a lipid A disaccharide + ATP = a lipid IVA + ADP + H(+) [RHEA:67840]
